# RNA biosynthesis > transcriptional regulation > transcription factor (NAC)

Organism: Avicennia marina
Source: MapMan bin assignment (PLAZA 5.0)

Genes assigned to this bin (91):
- MSTRG.10592
- MSTRG.11375
- MSTRG.11824
- MSTRG.12209
- MSTRG.12226
- MSTRG.12530
- MSTRG.12921
- MSTRG.12922
- MSTRG.13056
- MSTRG.13071
- MSTRG.13426
- MSTRG.13705
- MSTRG.13782
- MSTRG.13932
- MSTRG.1427
- MSTRG.14373
- MSTRG.14536
- MSTRG.14548
- MSTRG.15213
- MSTRG.15214
- MSTRG.15258
- MSTRG.15470
- MSTRG.15637
- MSTRG.15846
- MSTRG.16108
- MSTRG.16118
- MSTRG.16456
- MSTRG.16562
- MSTRG.17496
- MSTRG.18328
- MSTRG.18777
- MSTRG.19954
- MSTRG.2030
- MSTRG.20343
- MSTRG.2040
- MSTRG.21033
- MSTRG.21487
- MSTRG.21488
- MSTRG.22122
- MSTRG.22294
- MSTRG.22447
- MSTRG.23008
- MSTRG.23203
- MSTRG.2337
- MSTRG.23418
- MSTRG.23448
- MSTRG.23489
- MSTRG.23923
- MSTRG.24044
- MSTRG.24113
- MSTRG.24305
- MSTRG.24484
- MSTRG.24485
- MSTRG.24871
- MSTRG.24883
- MSTRG.25370
- MSTRG.25440
- MSTRG.25766
- MSTRG.26314
- MSTRG.26398
- MSTRG.2659
- MSTRG.2660
- MSTRG.2695
- MSTRG.26965
- MSTRG.2749
- MSTRG.27499
- MSTRG.27500
- MSTRG.2772
- MSTRG.27824
- MSTRG.27891
- MSTRG.3055
- MSTRG.3251
- MSTRG.3334
- MSTRG.4506
- MSTRG.4619
- MSTRG.472
- MSTRG.5254
- MSTRG.5465
- MSTRG.6844
- MSTRG.6847
- MSTRG.7053
- MSTRG.7095
- MSTRG.716
- MSTRG.7363
- MSTRG.8034
- MSTRG.8413
- MSTRG.8599
- MSTRG.9134
- MSTRG.9135
- MSTRG.9342
- MSTRG.9620

Identifier: 15.5.17
Parent bin: RNA biosynthesis > transcriptional regulation
